Organism: Rattus norvegicus (translated from human by orthology)

Regulation collected from pathway and interaction resources:
Binding partners, no direction known: Ppp3ca [BioGRID, HuRI; PMID 35324524]; [this gene product] [BioGRID, HINT, HuRI; PMID 36053137, 32055715, 36944613]

Target: Trim72
Identifier: A0JPQ4
Protein name: Tripartite motif-containing protein 72